A KEGG organism pathway
Organism: Paucibacter sp. KCTC 42545 (Prokaryotes > Bacteria > Betaproteobacteria > Roseateles)
Projected from a reference pathway through KEGG orthologs, so not all of it need apply to this organism.
Only part of this genome's gene assignments is listed here.

Reactions:
Malonyl-CoA + Acyl-carrier protein => Malonyl-[acyl-carrier protein]. Malonyl-CoA + Acyl-carrier protein <=> CoA + Malonyl-[acyl-carrier protein] (R01626, EC 2.3.1.39). Catalysed by [acyl-carrier-protein] S-malonyltransferase: AT984_02295.
Apo-[acyl-carrier protein] => Acyl-carrier protein. CoA + Apo-[acyl-carrier protein] <=> Adenosine 3',5'-bisphosphate + Acyl-carrier protein (R01625, EC 2.7.8.7). Catalysed by holo-[acyl-carrier protein] synthase: AT984_02365.

The pathway described above: Mycolic acid biosynthesis - Paucibacter sp. KCTC 42545
KEGG pathway pkt00074
Class: Metabolism > Lipid metabolism
